FAD biosynthesis in Massiliimalia timonensis

Class: Cofactor biosynthesis. Proteins placed by automatic annotation (unreviewed entries).

Sub-pathway: FAD from FMN
Step 1 of 1: FAD synthase (EC 2.7.7.2); riboflavin kinase (EC 2.7.1.26). Genes: H8702_04610 (A0A8J6PAN4)
  FMN + ATP + H(+) = FAD + diphosphate [RHEA:17237]
  riboflavin + ATP = FMN + ADP + H(+) [RHEA:14357]
